# Zfp36l1
Organism: Mus musculus (translated from human by orthology)
Evidence: text mining, prediction, high-throughput screens or automatic expansion of pathway diagrams; not curated as such by hand
Identifier: P23950
Protein name: mRNA decay activator protein ZFP36L1

Text-mined or predicted regulation:
- Pten (Phosphatidylinositol 3,4,5-trisphosphate 3-phosphatase and dual-specificity protein phosphatase PTEN) acts on Zfp36l1 [Sparser; PMID 27708140]
- Fos (Protein c-Fos) induces transcription of Zfp36l1 [ARACNe-GTEx, ExTRI, PAZAR, DoRothEA confidence D; PMID 7575462]
- Transcription factors without a cited paper, each regulates transcription of Zfp36l1: Arid2, Arid3a, Atf2, Bach1, Batf, Bcl6, Brf2, Creb1, Creb3, Creb3l1, Crem, E2f1, E2f6, Ebf1, Elf1, Elf3, Elk4, Esrra, Etv1, Etv4, Fli1, Foxj2, Foxk2, Foxm1, Gabpa, Hbp1, Hmgn3, Hnf1b, Hnf4g, Irf1, Jund, Kdm5b, Klf1, Klf4, Klf9, Kmt2a, Maf, Max, Maz, Mbd3, Mef2c, Mnt, Myb, Mynn, Nanog, Neurod1, Nfatc1, Nfe2l2, Nfic, Nfkb2, Nr1h2, Nr2f2, Nr2f6, Nr4a1, Pax5, Pbx2, Pgr, Pou5f1, Prox1, Rbpj, Rela, Relb, Runx3, Rxra, Six5, Smad1, Smad5, Sox10, Sox13, Sp1, Sp4, Srf, Stat5a, Stat5b, Tbp, Tbx21, Tcf12, Tcf3, Tcf7, Tcf7l2, Tfap4, Tfdp1, Usf1, Vdr, Yy1, Zbtb33, Zbtb7a, Zc3h8, Zfp384, Zhx1, Zhx2, Zkscan1, Znf207, Znf24, Znf318, Znf740 [ReMap, DoRothEA confidence D]; Atf3, Atf7, Bhlhe40, Cebpd, Fosl2, Gm28047, Jun, Junb, Klf6, Nr3c1, Smad3, Tp53, Zeb1 [ARACNe-GTEx, ReMap, DoRothEA confidence C]; Bcl11a, Mef2a, Nfkb1 [ENCODE-proximal, ReMap, DoRothEA confidence D]; Bcl3, Bclaf1 [ENCODE-proximal]; Cebpa, Ctcf, Foxa1, Gata2, Hnf4a, Mitf, Spi1 [PAZAR, DoRothEA confidence D]; E2f7 [JASPAR, ReMap, DoRothEA confidence C]; Egr1, Ets1, Foxp1, Stat1, Tfap2c [PAZAR, ReMap, DoRothEA confidence B]; Gata6 [HOCOMOCO, JASPAR, ReMap, DoRothEA confidence C]; Prdm1 [HOCOMOCO, ReMap, DoRothEA confidence C]
- Phosphorylation at Ser92 by Pten [Sparser; PMID 27708140]
- Phosphorylation at Ser203 by Pten [Sparser; PMID 27708140]